Pathway: Tyrosine metabolism - Brevibacillus ruminantium
KEGG pathway brum00350
Organism: Brevibacillus ruminantium (Prokaryotes > Bacteria > Bacilli > Brevibacillus)
Genes are placed on KEGG's reference pathway by orthology. The organism may not use every step.
Class: Metabolism > Amino acid metabolism

[Reactions]
- L-Tyrosine <=> 3-(4-Hydroxyphenyl)pyruvate. L-Tyrosine + 2-Oxoglutarate <=> 3-(4-Hydroxyphenyl)pyruvate + L-Glutamate (R00734, EC 2.6.1.9). Catalysed by histidinol-phosphate aminotransferase: NDK47_02075, hisC (NDK47_15070).
- 3-(4-Hydroxyphenyl)pyruvate => Homogentisate. 3-(4-Hydroxyphenyl)pyruvate + Oxygen <=> Homogentisate + CO2 (R02521, EC 1.13.11.27). Catalysed by 4-hydroxyphenylpyruvate dioxygenase: hppD (NDK47_07165).
- Homogentisate => 4-Maleylacetoacetate. Homogentisate + Oxygen <=> 4-Maleylacetoacetate (R02519, EC 1.13.11.5). Catalysed by homogentisate 1,2-dioxygenase: NDK47_08315.
- 2,5-Dihydroxybenzoate => Maleylpyruvate. 2,5-Dihydroxybenzoate + Oxygen <=> Maleylpyruvate (R02656, EC 1.13.11.4). Catalysed by gentisate 1,2-dioxygenase: NDK47_19545.
- 4-Hydroxyphenylacetate => 3,4-Dihydroxyphenylacetate. 4-Hydroxyphenylacetate + Oxygen + NADH + H+ <=> 3,4-Dihydroxyphenylacetate + NAD+ + H2O (R02698, EC 1.14.14.9). Catalysed by FAD reductase [NAD(P)H]: NDK47_11220.
- 2,4-Dihydroxyhept-2-enedioate => Succinate semialdehyde. Succinate semialdehyde + Pyruvate <=> 2,4-Dihydroxyhept-2-enedioate (R01647, EC 4.1.2.52). Catalysed by 4-hydroxy-2-oxoheptanedioate aldolase: NDK47_21500.
- Succinate semialdehyde => Succinate. Succinate semialdehyde + NAD+ + H2O <=> Succinate + NADH + H+ (R00713, EC 1.2.1.16). Catalysed by succinate-semialdehyde dehydrogenase / glutarate-semialdehyde dehydrogenase: NDK47_04650, NDK47_26635.
- Succinate semialdehyde => Succinate. Succinate semialdehyde + NADP+ + H2O <=> Succinate + NADPH + H+ (R00714, EC 1.2.1.16, 1.2.1.79). Catalysed by succinate-semialdehyde dehydrogenase / glutarate-semialdehyde dehydrogenase: NDK47_04650, NDK47_26635.
- 3-Hydroxyphenylacetate => 3,4-Dihydroxyphenylacetate. 3-Hydroxyphenylacetate + Oxygen + NADH + H+ <=> 3,4-Dihydroxyphenylacetate + NAD+ + H2O (R03299, EC 1.14.14.9). Catalysed by FAD reductase [NAD(P)H]: NDK47_11220.
- 3,4-Dihydroxyphenylethyleneglycol <=> 3,4-Dihydroxymandelaldehyde. 3,4-Dihydroxyphenylethyleneglycol + NAD+ <=> 3,4-Dihydroxymandelaldehyde + NADH + H+ (R04880, EC 1.1.1.1). Catalysed by S-(hydroxymethyl)glutathione dehydrogenase / alcohol dehydrogenase: NDK47_09390; alcohol dehydrogenase, propanol-preferring: adhP (NDK47_05050).
